# Cnnm1
Organism: Mus musculus (translated from human by orthology)
Evidence: text mining, prediction, high-throughput screens or automatic expansion of pathway diagrams; not curated as such by hand
Identifier: A0A286YDL2

Text-mined or predicted regulation:
- Transcription factors without a cited paper, each regulates transcription of Cnnm1: Cebpa, Ctcf, Foxa1, Gata2, Prdm14, Runx1, Stat1, Tfap2c [PAZAR, DoRothEA confidence D]; Hnf4a [JASPAR, PAZAR, DoRothEA confidence C]; Znf263 [ENCODE-proximal]